Glycine cleavage in Athalassotoga saccharophila NAS-01

Genome GCF_009936215.1 (Thermotogota); 5 of 5 orthologous groups present.

- GcvP1, Glycine cleavage system protein P (pyridoxal-binding), N-terminal domain (COG0403; EC 1.4.4.2): ATHSA_RS05660 (WP_161848164.1, 446 aa)
  N(6)-[(R)-lipoyl]-L-lysyl-[glycine-cleavage complex H protein] + glycine + H(+) = N(6)-[(R)-S(8)-aminomethyldihydrolipoyl]-L-lysyl-[glycine-cleavage complex H protein] + CO2
- GcvP2, Glycine cleavage system protein P (pyridoxal-binding), C-terminal domain (COG1003; EC 1.4.4.2): ATHSA_RS05655 (WP_161848163.1, 476 aa)
  N(6)-[(R)-lipoyl]-L-lysyl-[glycine-cleavage complex H protein] + glycine + H(+) = N(6)-[(R)-S(8)-aminomethyldihydrolipoyl]-L-lysyl-[glycine-cleavage complex H protein] + CO2
- GcvT, Glycine cleavage system protein T (aminomethyltransferase) (COG0404; EC 2.1.2.10): ATHSA_RS05670 (WP_197739113.1, 365 aa)
  N(6)-[(R)-S(8)-aminomethyldihydrolipoyl]-L-lysyl-[protein] + (6S)-5,6,7,8-tetrahydrofolate = N(6)-[(R)-dihydrolipoyl]-L-lysyl-[protein] + (6R)-5,10-methylene-5,6,7,8-tetrahydrofolate + NH4(+)
- GcvH, Glycine cleavage system protein H (lipoate-binding) (COG0509): ATHSA_RS05665 (WP_161848165.1, 123 aa)
- Lpd, Dihydrolipoyl dehydrogenase (COG1249; EC 1.8.1.4): ATHSA_RS01600 (WP_161847444.1, 451 aa), ATHSA_RS01700 (WP_161847463.1, 462 aa), ATHSA_RS05850 (WP_161848195.1, 406 aa), ATHSA_RS09370 (WP_161848825.1, 632 aa), ATHSA_RS09640 (WP_232060158.1, 466 aa)
  N(6)-[(R)-dihydrolipoyl]-L-lysyl-[protein] + NAD(+) = N(6)-[(R)-lipoyl]-L-lysyl-[protein] + NADH + H(+)
